# Sesquiterpenoid and triterpenoid biosynthesis - Natronosalvus halobius
KEGG pathway halv00909
Organism: Natronosalvus halobius (Prokaryotes > Archaea > Methanobacteriota > Natronosalvus)
Genes are placed on KEGG's reference pathway by orthology. The organism may not use every step.
Class: Metabolism > Metabolism of terpenoids and polyketides

Sesquiterpenoids (C15 terpenoids) are a group of terpenoids consisting of three isoprene units. They are derive from farnesyl diphosphate (FPP) and can be cyclized to produce various skeletal structures. Sesquiterpenoid biosynthesis begins with the loss of diphosphate from FPP under the action of sesquiterpene synthesis enzymes, generating an allylic cation that is highly susceptible to intramolecular attacks. Cyclization of the farnesyl cation may take place onto either of the remaining double bonds with the result that 6-, 10-, or 11-membered rings may be formed. Many sesquiterpenoids have been isolated from plants, fungi, marine organisms, and Streptomyces species. This map shows a few examples of acyclic and cyclic sesquiterpenoids.

## Reactions
  trans,trans-Farnesyl diphosphate => Presqualene diphosphate. 2 trans,trans-Farnesyl diphosphate <=> Diphosphate + Presqualene diphosphate (R00702, EC 2.5.1.21). Catalysed by farnesyl-diphosphate farnesyltransferase: NGM15_09700.
  Presqualene diphosphate => Squalene. Presqualene diphosphate + NADPH + H+ <=> Diphosphate + Squalene + NADP+ (R02872, EC 2.5.1.21). Catalysed by farnesyl-diphosphate farnesyltransferase: NGM15_09700.
